Purine nucleoside salvage in Megasphaera geminata F0357

Class: Purine metabolism. Proteins placed by automatic annotation (unreviewed entries).

Member: purine-nucleoside phosphorylase (EC 2.4.2.1). Genes: HMPREF0080_00775 (G9YGK8)
  a purine D-ribonucleoside + phosphate = a purine nucleobase + alpha-D-ribose 1-phosphate [RHEA:19805]
